# Cc07_g06450 targets

Organism: Coffea canephora
Source: PlantRegMap
Method: promoter scan with the factor's binding motif, no further support

Genes with the motif in their promoter (84):
Cc10_g03550, Cc06_g10010, Cc00_g16400, Cc02_g18650, Cc07_g03090, Cc02_g04290, Cc03_g12380, Cc02_g36770, Cc04_g11820, Cc06_g01110, Cc05_g05340, Cc04_g15020, Cc05_g07070, Cc06_g09010, Cc01_g03080, Cc07_g00890, Cc02_g30030, Cc06_g07140, Cc10_g04030, Cc09_g08780, Cc10_g06930, Cc04_g12750, Cc04_g01000, Cc00_g30240, Cc06_g11990,
Cc01_g16990, Cc04_g09980, Cc02_g25750, Cc01_g16560, Cc01_g19110, Cc00_g09330, Cc02_g39700, Cc08_g03670, Cc02_g34540, Cc03_g07190, Cc11_g01380, Cc06_g14860, Cc03_g04910, Cc04_g12830, Cc09_g07910, Cc02_g19680, Cc00_g18350, Cc00_g03510, Cc00_g17210, Cc07_g14310, Cc06_g18120, Cc02_g30500, Cc10_g01430, Cc06_g16450, Cc07_g01370,
Cc02_g17620, Cc01_g20830, Cc08_g02700, Cc06_g06360, Cc06_g22980, Cc04_g13850, Cc11_g15610, Cc07_g03740, Cc08_g05490, Cc11_g04410, Cc00_g17770, Cc06_g04680, Cc06_g07800, Cc05_g09520, Cc07_g06630, Cc04_g08940, Cc07_g10840, Cc11_g10550, Cc02_g25760, Cc00_g15240, Cc09_g00340, Cc01_g07420, Cc07_g16230, Cc08_g03750, Cc02_g15200,
Cc04_g15300, Cc02_g04150, Cc07_g12070, Cc10_g14680, Cc06_g04980, Cc03_g02980, Cc07_g10520, Cc04_g13790, Cc01_g04120
